Pathway: Valine, leucine and isoleucine degradation - Acholeplasma hippikon
KEGG pathway ahk00280
Organism: Acholeplasma hippikon (Prokaryotes > Bacteria > Mycoplasmatota > Acholeplasma)
Derived from the reference map by orthology, which does not show that the pathway is active here.
Only part of this genome's gene assignments is listed here.
Class: Metabolism > Amino acid metabolism

## Reactions
- L-Leucine <=> 4-Methyl-2-oxopentanoate. L-Leucine + 2-Oxoglutarate <=> 4-Methyl-2-oxopentanoate + L-Glutamate (R01090, EC 2.6.1.42). Catalysed by branched-chain amino acid aminotransferase: ilvE (NCTC10172_01277).
- Enzyme N6-(dihydrolipoyl)lysine => Enzyme N6-(lipoyl)lysine. Enzyme N6-(dihydrolipoyl)lysine + NAD+ <=> Enzyme N6-(lipoyl)lysine + NADH + H+ (R07618, EC 1.8.1.4). Catalysed by dihydrolipoyl dehydrogenase: pdhD (NCTC10172_01170).
- Acetyl-CoA <=> Acetoacetyl-CoA. 2 Acetyl-CoA <=> CoA + Acetoacetyl-CoA (R00238, EC 2.3.1.9). Catalysed by acetyl-CoA C-acetyltransferase: thlA_1 (NCTC10172_00243), thlA_2 (NCTC10172_00737).
- Acetyl-CoA + Acetoacetyl-CoA => (S)-3-Hydroxy-3-methylglutaryl-CoA. (S)-3-Hydroxy-3-methylglutaryl-CoA + CoA <=> Acetyl-CoA + H2O + Acetoacetyl-CoA (R01978, EC 2.3.3.10). Catalysed by hydroxymethylglutaryl-CoA synthase: pksG (NCTC10172_00894).
- (S)-Methylmalonate semialdehyde => Methylmalonate. (S)-Methylmalonate semialdehyde + NAD+ + H2O <=> Methylmalonate + NADH + H+ (R03869, EC 1.2.1.3). Catalysed by aldehyde dehydrogenase (NAD+): calB (NCTC10172_00158).
- L-Valine <=> 3-Methyl-2-oxobutanoic acid. L-Valine + 2-Oxoglutarate <=> 3-Methyl-2-oxobutanoic acid + L-Glutamate (R01214, EC 2.6.1.42). Catalysed by branched-chain amino acid aminotransferase: ilvE.
- L-Isoleucine <=> (S)-3-Methyl-2-oxopentanoic acid. L-Isoleucine + 2-Oxoglutarate <=> (S)-3-Methyl-2-oxopentanoic acid + L-Glutamate (R02199, EC 2.6.1.42). Catalysed by branched-chain amino acid aminotransferase: ilvE.
